A KEGG organism pathway
Organism: Lysobacter yananisis (Prokaryotes > Bacteria > other Gammaproteobacteria > Lysobacter)
The steps and any description are KEGG's general ones. This genome's genes are matched to them by orthology.

## Genes
* recJ (RDV84_20995): single-stranded-DNA-specific exonuclease RecJ [K07462; EC 3.1.-.-]
* ssb (RDV84_14320): single-stranded DNA-binding protein [K03111]
* ssb (RDV84_23260): single-stranded DNA-binding protein [K03111]
* recF (RDV84_06895): DNA replication/repair protein RecF [K03629]
* recO (RDV84_23550): DNA repair protein RecO [K03584]
* recR (RDV84_23705): recombination mediator RecR [K06187]
* recA (RDV84_16550): recombinase RecA [K03553]
* polA (RDV84_08670): DNA polymerase I [K02335; EC 2.7.7.7]
* ruvA (RDV84_12655): Holliday junction branch migration protein RuvA [K03550]
* ruvB (RDV84_12670): Holliday junction branch migration DNA helicase RuvB [K03551; EC 5.6.2.4]
* ruvC (RDV84_12650): crossover junction endodeoxyribonuclease RuvC [K01159; EC 3.1.21.10]
* recG (RDV84_01960): ATP-dependent DNA helicase RecG [K03655; EC 5.6.2.4]
* recB (RDV84_07370): exodeoxyribonuclease V subunit beta [K03582; EC 3.1.11.5]
* recC (RDV84_07365): exodeoxyribonuclease V subunit gamma [K03583; EC 3.1.11.5]
* recD (RDV84_07375): exodeoxyribonuclease V subunit alpha [K03581; EC 3.1.11.5]
* dnaE (RDV84_15790): DNA polymerase III subunit alpha [K02337; EC 2.7.7.7]
* dnaN (RDV84_06890): DNA polymerase III subunit beta [K02338; EC 2.7.7.7]
* dnaX (RDV84_23720): DNA polymerase III subunit gamma/tau [K02343; EC 2.7.7.7]
* holA (RDV84_15515): DNA polymerase III subunit delta [K02340; EC 2.7.7.7]
* RDV84_23605: DNA polymerase III subunit delta' [K02341; EC 2.7.7.7]
* dnaQ (RDV84_23955): DNA polymerase III subunit epsilon [K02342; EC 2.7.7.7]
* RDV84_12010: DNA polymerase III subunit chi [K02339; EC 2.7.7.7]
* RDV84_08975: primosomal protein N' [K04066; EC 5.6.2.4]

This pathway is Homologous recombination - Lysobacter yananisis.
KEGG pathway lya03440
Class: Genetic Information Processing > Replication and repair

Homologous recombination (HR) is essential for the accurate repair of DNA double-strand breaks (DSBs), potentially lethal lesions. HR takes place in the late S-G2 phase of the cell cycle and involves the generation of a single-stranded region of DNA, followed by strand invasion, formation of a Holliday junction, DNA synthesis using the intact strand as a template, branch migration and resolution. It is investigated that RecA/Rad51 family proteins play a central role. The breast cancer susceptibility protein Brca2 and the RecQ helicase BLM (Bloom syndrome mutated) are tumor suppressors that maintain genome integrity, at least in part, through HR.
